Cell wall biosynthesis in Lactobacillus kefiranofaciens ZW3
Subsystem of AGORA2 Lactobacillus kefiranofaciens ZW3, a genome-scale metabolic model of Lactobacillus kefiranofaciens ZW3, version 2.01. It holds 64 reactions and 22 genes.
Reactions are grouped by the subsystem they have in other AGORA2 strains.

1. CDP-glycerol polyglycerophosphate glycerophosphotransferase (CDPGLYCGPT)
   N-Acetyl-beta-D-mannosaminyl-1,4-N-acetyl-D- glucosaminyldiphosphoundecaprenol + 45 CDPglycerol ⇌ 45 CMP + 45 H+ + Prenol-45n teichoic acid  (cytoplasm)
   Genes: WANG_RS06225 and unknown gene
   MetaNetX MNXR28650

2. D-alanine-polyphosphoribitol ligase (ALAPGPL)
   45 D-alanine + 45 ATP + Prenol-45n teichoic acid → 45 AMP + 45 H2O + 45 Diphosphate + Prenol-45n teichoic acid-alanine substituted  (cytoplasm)
   Genes: WANG_RS08590 and WANG_RS08595 and WANG_RS08585 and WANG_RS08600
   MetaNetX MNXR28649

3. Teichoic acid D-alanine substituted export (TECAAE)
   Peptidoglycan polymer (n-1 subunits) + Prenol-45n teichoic acid-alanine substituted ⇌ glycerol teichoic acid (n=45), linked, D-ala substituted + Undecaprenyl phosphate  (cytoplasm)
   MetaNetX MNXR28654

4. UDP-N-acetylglucosamine:undecaprenylphosphate N-acetylglucosamine -1-phosphate transferase (ACGAMT), EC 2.7.8.33
   UDP-N-acetyl-alpha-D-glucosamine(2-) + Undecaprenyl phosphate → UMP + Undecaprenyl diphospho N-acetyl-glucosamine  (cytoplasm)
   Genes: WANG_RS05325
   MetaNetX MNXR81467

5. Minor teichoic acid synthesis (n=30) (TECA4S)
   H2O + 30 UDP-N-acetyl-D-galactosamine(2-) + 30 UDPglucose ⇌ minor teichoic acid (acetylgalactosamine glucose phosphate, n=30) + 30 UDP + 30 UMP  (cytoplasm)
   MetaNetX MNXR84311

6. phospho-N-acetylmuramoyl-pentapeptide-transferase (gamma-glutamate) (PAPPT2), EC 2.7.8.13
   UDP-N-acetylmuramoyl-L-alanyl-gamma-D-glutamyl-L-lysyl-D-alanyl-D-alanine + Undecaprenyl phosphate → Undecaprenyl-diphospho-N-acetylmuramoyl-L-alanyl-gamma-D-glutamyl-L-lysyl-D-alanyl-D-alanine + UMP  (cytoplasm)
   Genes: WANG_RS04590
   MetaNetX MNXR55822

7. UDP-N-acetylglucosamine-N-acetylmuramyl-(pentapeptide)pyrophosphoryl-undecaprenol N-acetylglucosamine transferase (UAGPT2), EC 2.4.1.227
   Undecaprenyl-diphospho-N-acetylmuramoyl-L-alanyl-gamma-D-glutamyl-L-lysyl-D-alanyl-D-alanine + UDP-N-acetyl-alpha-D-glucosamine(2-) → H+ + Undecaprenyl-diphospho-N-acetylmuramoyl-(N-acetylglucosamine)-L-alanyl-gamma-D-glutamyl-L-lysyl-D-alanyl-D-alanine + UDP  (cytoplasm)
   Genes: WANG_RS04580
   MetaNetX MNXR55984

8. glutamine synthetase (uaaGgla) (GLNSP2), EC 6.3.1.2
   ATP + Ammonium + Undecaprenyl-diphospho-N-acetylmuramoyl-(N-acetylglucosamine)-L-alanyl-gamma-D-glutamyl-L-lysyl-D-alanyl-D-alanine → ADP + H+ + phosphate + Undecaprenyl-diphospho-N-acetylmuramoyl-(N-acetylglucosamine)-L-alanyl-D-isoglutaminyl-L-lysyl-D-alanyl-D-alanine  (cytoplasm)
   Genes: WANG_RS01650
   MetaNetX MNXR83020

9. phospho-N-acetylmuramoyl-pentapeptide-transferase (meso-2,6-diaminopimelate) (PAPPT3), EC 2.7.8.13
   Undecaprenyl phosphate + UDP-N-acetylmuramoyl-L-alanyl-D-glutamyl-meso-2,6-diaminopimeloyl-D-alanyl-D-alanine → Undecaprenyl-diphospho-N-acetylmuramoyl-L-alanyl-D-glutamyl-meso-2,6-diaminopimeloyl-D-alanyl-D-alanine + UMP  (cytoplasm)
   Genes: WANG_RS04590
   MetaNetX MNXR4101

10. UDP-N-acetylglucosamine-N-acetylmuramyl-(pentapeptide)pyrophosphoryl-undecaprenol N-acetylglucosamine transferase (UAGPT3), EC 2.4.1.227
   UDP-N-acetyl-alpha-D-glucosamine(2-) + Undecaprenyl-diphospho-N-acetylmuramoyl-L-alanyl-D-glutamyl-meso-2,6-diaminopimeloyl-D-alanyl-D-alanine → H+ + Undecaprenyl-diphospho-N-acetylmuramoyl-(N-acetylglucosamine)-L-ala-D-glu-meso-2,6-diaminopimeloyl-D-ala-D-ala + UDP  (cytoplasm)
   Genes: WANG_RS04580
   MetaNetX MNXR55985

11. glutamine synthetase (uaagmda) (GLNSP3), EC 6.3.1.2
   ATP + Ammonium + Undecaprenyl-diphospho-N-acetylmuramoyl-(N-acetylglucosamine)-L-ala-D-glu-meso-2,6-diaminopimeloyl-D-ala-D-ala → ADP + H+ + phosphate + Undecaprenyl-diphospho-N-acetylmuramoyl-(N-acetylglucosamine)-L-alanyl-D-glutaminyl-meso-2,6-diaminopimeloyl-D-alanyl-D-alanine  (cytoplasm)
   Genes: WANG_RS01650
   MetaNetX MNXR83021

12. Peptidoglycan subunit synthesis (PEPGLY)
   Peptidoglycan polymer (n-1 subunits) + H+ + Undecaprenyl-diphospho-N-acetylmuramoyl-(N-acetylglucosamine)-L-ala-D-glu-meso-2,6-diaminopimeloyl-D-ala-D-ala → Peptidoglycan polymer (n subunits) + CO2 + Undecaprenyl diphosphate  (cytoplasm)
   Genes: WANG_RS02895 or WANG_RS10735 or WANG_RS01310
   MetaNetX MNXR67415

13. undecaprenyl-diphosphatase (UDCPDP), EC 3.6.1.27
   H2O + Undecaprenyl diphosphate → H+ + phosphate + Undecaprenyl phosphate  (cytoplasm)
   MetaNetX MNXR55989

14. Teichoic acid glucose substituted export (TECAGE)
   Peptidoglycan polymer (n-1 subunits) + Prenol-45n teichoic acid-glucose substituted ⇌ glycerol teichoic acid (n=45), linked, glucose substituted + Undecaprenyl phosphate  (cytoplasm)
   MetaNetX MNXR28653

15. Teichoic acid unsubstituted export (TECAUE)
   Peptidoglycan polymer (n-1 subunits) + Prenol-45n teichoic acid ⇌ glycerol teichoic acid (n=45), linked, unsubstituted + Undecaprenyl phosphate  (cytoplasm)
   MetaNetX MNXR28652

16. Polyglycerol-phosphate alpha-glucosyltransferase (PGPGT)
   Prenol-45n teichoic acid + 45 UDPglucose ⇌ 45 H+ + Prenol-45n teichoic acid-glucose substituted + 45 UDP  (cytoplasm)
   Genes: WANG_RS10900 or WANG_RS06245
   MetaNetX MNXR80491

17. glucosamine-1-phosphate N-acetyltransferase (G1PACT), EC 2.3.1.157
   Acetyl-CoA + D-Glucosamine 1-phosphate → N-Acetyl-D-glucosamine 1-phosphate + CoA + H+  (cytoplasm)
   Genes: WANG_RS09965 and WANG_RS09965
   MetaNetX MNXR2417

18. glutamine synthetase (uaaAgld) (GLNSP1), EC 6.3.1.2
   ATP + Ammonium + Undecaprenyl-diphospho-N-acetylmuramoyl-(N-acetylglucosamine)-L-alanyl-D-glutamyl-L-lysyl-D-alanyl-D-alanine → ADP + H+ + phosphate + Undecaprenyl-diphospho-N-acetylmuramoyl-(N-acetylglucosamine)-L-alanyl-D-glutaminyl-L-lysyl-D-alanyl-D-alanine  (cytoplasm)
   Genes: WANG_RS01650
   MetaNetX MNXR83019

19. Hexadecanoyl(palmitoyl)-glycerol-3-phosphate O-acyltransferase (HDG3PACT)
   Glycerol 3-phosphate + fa6coa,Iso-C16:0 CoA Isohexadecanoyl-CoA ⇌ 1-hexadecanoyl-sn-glycerol 3-phosphate + CoA  (cytoplasm)
   Genes: WANG_RS03065 and WANG_RS02295
   MetaNetX MNXR80496

20. phosphoglucosamine mutase (PGAMT), EC 5.4.2.10
   D-Glucosamine 1-phosphate ⇌ D-Glucosamine 6-phosphate  (cytoplasm)
   Genes: WANG_RS05085
   MetaNetX MNXR4183

21. Stearoyl-glycerol-3-phosphate O-acyltransferase (SGAT)
   Glycerol 3-phosphate + Stearoyl-CoA (n-C18:0CoA) → 1-octadecanoyl-sn-glycerol 3-phosphate + CoA  (cytoplasm)
   Genes: WANG_RS03065 and WANG_RS02295
   MetaNetX MNXR92341

22. Tetradecanoyl-CoA(myristoyl)-glycerol-3-phosphate O-acyltransferase (TDG3PACT)
   Glycerol 3-phosphate + Tetradecanoyl-CoA (n-C14:0CoA) ⇌ 1-tetradecanoyl-sn-glycerol 3-phosphate + CoA  (cytoplasm)
   Genes: WANG_RS02295 and WANG_RS03065
   MetaNetX MNXR28660

23. myristoyl-lipoteichoic acid synthesis (n=24), linked, unsubstituted (TECA1S140), EC 2.7.8.12
   24 CDPglycerol + Diglucosyl-1,2 dimyristoylglycerol ⇌ 24 CMP + 24 H+ + Myristoyllipoteichoic acid (n=24), linked, unsubstituted  (cytoplasm)
   Genes: WANG_RS06225
   MetaNetX MNXR28747

24. Myristoyl-lipoteichoic acid synthesis n=24 linked glucose substituted (TECA2S140)
   Myristoyllipoteichoic acid (n=24), linked, unsubstituted + 24 UDPglucose ⇌ 24 H+ + Myristoyllipoteichoic acid (n=24), linked, glucose substituted + 24 UDP  (cytoplasm)
   Genes: WANG_RS10900 or WANG_RS06245
   MetaNetX MNXR80535

25. Myristoyl-lipoteichoic acid synthesis n=24 unlinked D-alanine substituted (TECA3S140)
   24 D-alanine + 24 ATP + Myristoyllipoteichoic acid (n=24), linked, unsubstituted → 24 AMP + 24 H2O + Myristoyllipoteichoic acid (n=24), linked, D-alanine substituted + 24 Diphosphate  (cytoplasm)
   Genes: WANG_RS08600
   MetaNetX MNXR94336

26. myristoyl-lipoteichoic acid synthesis (n=24), linked, N-acetylglucosamine substituted (TECA5S140), EC 2.7.8.-
   Myristoyllipoteichoic acid (n=24), linked, unsubstituted + 24 UDP-N-acetyl-alpha-D-glucosamine(2-) ⇌ 24 H+ + Myristoyllipoteichoic acid (n=24), linked, N-acetyl-D-glucosamine + 24 UDP  (cytoplasm)
   Genes: WANG_RS05325
   MetaNetX MNXR67455

27. palmitoyl-lipoteichoic acid synthesis (n=24), linked, unsubstituted (TECA1S160), EC 2.7.8.12
   24 CDPglycerol + Diglucosyl-1,2 dipalmitoylglycerol ⇌ 24 CMP + 24 H+ + Palmitoyllipoteichoic acid (n=24), linked, unsubstituted  (cytoplasm)
   Genes: WANG_RS06225
   MetaNetX MNXR28746

28. Palmitoyl-lipoteichoic acid synthesis n=24 linked glucose substituted (TECA2S160)
   Palmitoyllipoteichoic acid (n=24), linked, unsubstituted + 24 UDPglucose ⇌ 24 H+ + Palmitoyllipoteichoic acid (n=24), linked, glucose substituted + 24 UDP  (cytoplasm)
   Genes: WANG_RS10900 or WANG_RS06245
   MetaNetX MNXR80534

29. Palmitoyl-lipoteichoic acid synthesis n=24 unlinked D-alanine substituted (TECA3S160)
   24 D-alanine + 24 ATP + Palmitoyllipoteichoic acid (n=24), linked, unsubstituted → 24 AMP + 24 H2O + Palmitoyllipoteichoic acid (n=24), linked, D-alanine substituted + 24 Diphosphate  (cytoplasm)
   Genes: WANG_RS08600
   MetaNetX MNXR28773

30. palmitoyl-lipoteichoic acid synthesis (n=24), linked, N-acetylglucosamine substituted (TECA5S160), EC 2.7.8.-
   Palmitoyllipoteichoic acid (n=24), linked, unsubstituted + 24 UDP-N-acetyl-alpha-D-glucosamine(2-) ⇌ 24 H+ + Palmitoyllipoteichoic acid (n=24), linked, N-acetyl-D-glucosamine + 24 UDP  (cytoplasm)
   Genes: WANG_RS05325
   MetaNetX MNXR67454

31. stearoyl-lipoteichoic acid synthesis (n=24), linked, unsubstituted (TECA1S180), EC 2.7.8.12
   24 CDPglycerol + Diglucosyl-1,2 distearoylglycerol ⇌ 24 CMP + 24 H+ + Stearoyllipoteichoic acid (n=24), linked, unsubstituted  (cytoplasm)
   Genes: WANG_RS06225
   MetaNetX MNXR28748

32. Stearoyl-lipoteichoic acsd synthesis n=24 linked glucose substituted (TECA2S180)
   Stearoyllipoteichoic acid (n=24), linked, unsubstituted + 24 UDPglucose ⇌ 24 H+ + Stearoyllipoteichoic acid (n=24), linked, glucose substituted + 24 UDP  (cytoplasm)
   Genes: WANG_RS06245 or WANG_RS10900
   MetaNetX MNXR80536

33. Stearoyl-lipoteichoic acid synthesis n=24 unlinked D-alanine substituted (TECA3S180)
   24 D-alanine + 24 ATP + Stearoyllipoteichoic acid (n=24), linked, unsubstituted → 24 AMP + 24 H2O + 24 Diphosphate + Stearoyllipoteichoic acid (n=24), linked, D-alanine substituted  (cytoplasm)
   Genes: WANG_RS08600
   MetaNetX MNXR28775

34. stearoyl-lipoteichoic acid synthesis (n=24), linked, N-acetylglucosamine substituted (TECA5S180), EC 2.7.8.-
   Stearoyllipoteichoic acid (n=24), linked, unsubstituted + 24 UDP-N-acetyl-alpha-D-glucosamine(2-) ⇌ 24 H+ + Stearoyllipoteichoic acid (n=24), linked, N-acetyl-D-glucosamine + 24 UDP  (cytoplasm)
   Genes: WANG_RS05325
   MetaNetX MNXR67456

35. anteisopentadecanoyl-lipoteichoic acid synthesis (n=24), linked, unsubstituted (TECA1SAI15), EC 2.7.8.12
   24 CDPglycerol + Diglucosyl-1,2 dianteisopentadecanoylglycerol ⇌ Anteisopentadecanoyllipoteichoic acid (n=24), linked, unsubstituted + 24 CMP + 24 H+  (cytoplasm)
   Genes: WANG_RS06225
   MetaNetX MNXR28753

36. Anteisopentadecanoyl-lipoteichoic acid synthesis n=24 linked glucose substituted (TECA2SAI15)
   Anteisopentadecanoyllipoteichoic acid (n=24), linked, unsubstituted + 24 UDPglucose ⇌ Anteisopentadecanoyllipoteichoic acid (n=24), linked, glucose substituted + 24 H+ + 24 UDP  (cytoplasm)
   Genes: WANG_RS06245 or WANG_RS10900
   MetaNetX MNXR80541

37. Anteisopentadecanoyl-lipoteichoic acid synthesis n=24 unlinked D-alanine substituted (TECA3SAI15)
   Anteisopentadecanoyllipoteichoic acid (n=24), linked, unsubstituted + 24 D-alanine + 24 ATP → Anteisopentadecanoyllipoteichoic acid (n=24), linked, D-alanine substituted + 24 AMP + 24 H2O + 24 Diphosphate  (cytoplasm)
   Genes: WANG_RS08600
   MetaNetX MNXR80543

38. anteisopentadecanoyl-lipoteichoic acid synthesis (n=24), linked, N-acetylglucosamine substituted (TECA5SAI15), EC 2.7.8.-
   Anteisopentadecanoyllipoteichoic acid (n=24), linked, unsubstituted + 24 UDP-N-acetyl-alpha-D-glucosamine(2-) ⇌ Anteisopentadecanoyllipoteichoic acid (n=24), linked, N-acetyl-D-glucosamine + 24 H+ + 24 UDP  (cytoplasm)
   Genes: WANG_RS05325
   MetaNetX MNXR67461

39. anteisoheptadecanoyl-lipoteichoic acid synthesis (n=24), linked, unsubstituted (TECA1SAI17), EC 2.7.8.12
   24 CDPglycerol + Diglucosyl-1,2 dianteisoheptadecanoylglycerol ⇌ Anteisoheptadecanoyllipoteichoic acid (n=24), linked, unsubstituted + 24 CMP + 24 H+  (cytoplasm)
   Genes: WANG_RS06225
   MetaNetX MNXR28750

40. Anteisoheptadecanoyl-lipoteichoic acid synthesis n=24 linked glucose substituted (TECA2SAI17)
   Anteisoheptadecanoyllipoteichoic acid (n=24), linked, unsubstituted + 24 UDPglucose ⇌ Anteisoheptadecanoyllipoteichoic acid (n=24), linked, glucose substituted + 24 H+ + 24 UDP  (cytoplasm)
   Genes: WANG_RS10900 or WANG_RS06245
   MetaNetX MNXR80538

41. Anteisoheptadecanoyl-lipoteichoic acid synthesis n=24 unlinked D-alanine substituted (TECA3SAI17)
   Anteisoheptadecanoyllipoteichoic acid (n=24), linked, unsubstituted + 24 D-alanine + 24 ATP → Anteisoheptadecanoyllipoteichoic acid (n=24), linked, D-alanine substituted + 24 AMP + 24 H2O + 24 Diphosphate  (cytoplasm)
   Genes: WANG_RS08600
   MetaNetX MNXR28777

42. anteisoheptadecanoyl-lipoteichoic acid synthesis (n=24), linked, N-acetylglucosamine substituted (TECA5SAI17), EC 2.7.8.-
   Anteisoheptadecanoyllipoteichoic acid (n=24), linked, unsubstituted + 24 UDP-N-acetyl-alpha-D-glucosamine(2-) ⇌ Anteisoheptadecanoyllipoteichoic acid (n=24), linked, N-acetyl-D-glucosamine + 24 H+ + 24 UDP  (cytoplasm)
   Genes: WANG_RS05325
   MetaNetX MNXR67458

43. isotetradecanoyl-lipoteichoic acid synthesis (n=24), linked, unsubstituted (TECA1SI14), EC 2.7.8.12
   24 CDPglycerol + Diglucosyl-1,2 diisotetradecanoylglycerol ⇌ 24 CMP + 24 H+ + Isotetradecanoyllipoteichoic acid (n=24), linked, unsubstituted  (cytoplasm)
   Genes: WANG_RS06225
   MetaNetX MNXR28751

44. Isotetradecanoyl-lipoteichoic acid synthesis n=24 linked glucose substituted (TECA2SI14)
   Isotetradecanoyllipoteichoic acid (n=24), linked, unsubstituted + 24 UDPglucose ⇌ 24 H+ + Isotetradecanoyllipoteichoic acid (n=24), linked, glucose substituted + 24 UDP  (cytoplasm)
   Genes: WANG_RS10900 or WANG_RS06245
   MetaNetX MNXR80539

45. Isotetradecanoyl-lipoteichoic acid synthesis n=24 unlinked D-alanine substituted (TECA3SI14)
   24 D-alanine + 24 ATP + Isotetradecanoyllipoteichoic acid (n=24), linked, unsubstituted → 24 AMP + 24 H2O + Isotetradecanoyllipoteichoic acid (n=24), linked, D-alanine substituted + 24 Diphosphate  (cytoplasm)
   Genes: WANG_RS08600
   MetaNetX MNXR28778

46. isotetradecanoyl-lipoteichoic acid synthesis (n=24), linked, N-acetylglucosamine substituted (TECA5SI14), EC 2.7.8.-
   Isotetradecanoyllipoteichoic acid (n=24), linked, unsubstituted + 24 UDP-N-acetyl-alpha-D-glucosamine(2-) ⇌ 24 H+ + Isotetradecanoyllipoteichoic acid (n=24), linked, N-acetyl-D-glucosamine + 24 UDP  (cytoplasm)
   Genes: WANG_RS05325
   MetaNetX MNXR67459

47. isopentadecanoyl-lipoteichoic acid synthesis (n=24), linked, unsubstituted (TECA1SI15), EC 2.7.8.12
   24 CDPglycerol + Diglucosyl-1,2 diisopentadecanoylglycerol ⇌ 24 CMP + 24 H+ + Isopentadecanoyllipoteichoic acid (n=24), linked, unsubstituted  (cytoplasm)
   Genes: WANG_RS06225
   MetaNetX MNXR28752

48. Isopentadecanoyl-lipoteichoic acid synthesis n=24 linked glucose substituted (TECA2SI15)
   Isopentadecanoyllipoteichoic acid (n=24), linked, unsubstituted + 24 UDPglucose ⇌ 24 H+ + Isopentadecanoyllipoteichoic acid (n=24), linked, glucose substituted + 24 UDP  (cytoplasm)
   Genes: WANG_RS06245 or WANG_RS10900
   MetaNetX MNXR80540

49. Isopentadecanoyl-lipoteichoic acid synthesis n=24 unlinked D-alanine substituted (TECA3SI15)
   24 D-alanine + 24 ATP + Isopentadecanoyllipoteichoic acid (n=24), linked, unsubstituted → 24 AMP + 24 H2O + Isopentadecanoyllipoteichoic acid (n=24), linked, D-alanine substituted + 24 Diphosphate  (cytoplasm)
   Genes: WANG_RS08600
   MetaNetX MNXR28779

50. isopentadecanoyl-lipoteichoic acid synthesis (n=24), linked, N-acetylglucosamine substituted (TECA5SI15), EC 2.7.8.-
   Isopentadecanoyllipoteichoic acid (n=24), linked, unsubstituted + 24 UDP-N-acetyl-alpha-D-glucosamine(2-) ⇌ 24 H+ + Isopentadecanoyllipoteichoic acid (n=24), linked, N-acetyl-D-glucosamine + 24 UDP  (cytoplasm)
   Genes: WANG_RS05325
   MetaNetX MNXR67460

51. isohexadecanoyl-lipoteichoic acid synthesis (n=24), linked, unsubstituted (TECA1SI16), EC 2.7.8.12
   24 CDPglycerol + Diglucosyl-1,2 diisohexadecanoylglycerol ⇌ 24 CMP + 24 H+ + Isohexadecanoyllipoteichoic acid (n=24), linked, unsubstituted  (cytoplasm)
   Genes: WANG_RS06225
   MetaNetX MNXR28754

52. Isohexadecanoyl-lipoteichoic acid synthesis n=24 linked glucose substituted (TECA2SI16)
   Isohexadecanoyllipoteichoic acid (n=24), linked, unsubstituted + 24 UDPglucose ⇌ 24 H+ + Isohexadecanoyllipoteichoic acid (n=24), linked, glucose substituted + 24 UDP  (cytoplasm)
   Genes: WANG_RS10900 or WANG_RS06245
   MetaNetX MNXR80542

53. Isohexadecanoyl-lipoteichoic acid synthesis n=24 unlinked D-alanine substituted (TECA3SI16)
   24 D-alanine + 24 ATP + Isohexadecanoyllipoteichoic acid (n=24), linked, unsubstituted → 24 AMP + 24 H2O + Isohexadecanoyllipoteichoic acid (n=24), linked, D-alanine substituted + 24 Diphosphate  (cytoplasm)
   Genes: WANG_RS08600
   MetaNetX MNXR28781

54. isohexadecanoyl-lipoteichoic acid synthesis (n=24), linked, N-acetylglucosamine substituted (TECA5SI16), EC 2.7.8.-
   Isohexadecanoyllipoteichoic acid (n=24), linked, unsubstituted + 24 UDP-N-acetyl-alpha-D-glucosamine(2-) ⇌ 24 H+ + Isohexadecanoyllipoteichoic acid (n=24), linked, N-acetyl-D-glucosamine + 24 UDP  (cytoplasm)
   Genes: WANG_RS05325
   MetaNetX MNXR67462

55. isoheptadecanoyl-lipoteichoic acid synthesis (n=24), linked, unsubstituted (TECA1SI17), EC 2.7.8.12
   24 CDPglycerol + Diglucosyl-1,2 diisoheptadecanoylglycerol ⇌ 24 CMP + 24 H+ + Isoheptadecanoyllipoteichoic acid (n=24), linked, unsubstituted  (cytoplasm)
   Genes: WANG_RS06225
   MetaNetX MNXR28749

56. Isoheptadecanoyl-lipoteichoic acid synthesis n=24 linked glucose substituted (TECA2SI17)
   Isoheptadecanoyllipoteichoic acid (n=24), linked, unsubstituted + 24 UDPglucose ⇌ 24 H+ + Isoheptadecanoyllipoteichoic acid (n=24), linked, glucose substituted + 24 UDP  (cytoplasm)
   Genes: WANG_RS10900 or WANG_RS06245
   MetaNetX MNXR80537

57. Isoheptadecanoyl-lipoteichoic acid synthesis n=24 unlinked D-alanine substituted (TECA3SI17)
   24 D-alanine + 24 ATP + Isoheptadecanoyllipoteichoic acid (n=24), linked, unsubstituted → 24 AMP + 24 H2O + Isoheptadecanoyllipoteichoic acid (n=24), linked, D-alanine substituted + 24 Diphosphate  (cytoplasm)
   Genes: WANG_RS08600
   MetaNetX MNXR28776

58. isoheptadecanoyl-lipoteichoic acid synthesis (n=24), linked, N-acetylglucosamine substituted (TECA5SI17), EC 2.7.8.-
   Isoheptadecanoyllipoteichoic acid (n=24), linked, unsubstituted + 24 UDP-N-acetyl-alpha-D-glucosamine(2-) ⇌ 24 H+ + Isoheptadecanoyllipoteichoic acid (n=24), linked, N-acetyl-D-glucosamine + 24 UDP  (cytoplasm)
   Genes: WANG_RS05325
   MetaNetX MNXR67457

59. UDP-N-acetylenolpyruvoylglucosamine reductase (UAPGR), EC 1.1.1.158
   H+ + NADPH + UDP-N-acetyl-3-O-(1-carboxyvinyl)-D-glucosamine → NADP+ + UDP-N-acetylmuramate  (cytoplasm)
   Genes: WANG_RS05120
   MetaNetX MNXR55988

60. UDP-N-acetylmuramoyl-L-alanine synthetase (UAMAS), EC 6.3.2.8
   L-alanine + ATP + UDP-N-acetylmuramate → ADP + H+ + phosphate + UDP-N-acetylmuramoyl-L-alanine  (cytoplasm)
   Genes: WANG_RS01405
   MetaNetX MNXR55986

61. UDP-N-acetylmuramoyl-L-alanyl-D-glutamate synthetase (UAMAGS), EC 6.3.2.9
   ATP + D-Glutamate + UDP-N-acetylmuramoyl-L-alanine → ADP + H+ + phosphate + UDP-N-acetylmuramoyl-L-alanyl-D-glutamate  (cytoplasm)
   Genes: WANG_RS04585
   MetaNetX MNXR5205

62. UDP-N-acetylmuramoyl-L-alanyl-D-glutamyl-meso-2,6-diaminopimelate synthetase (UAAGDS), EC 6.3.2.13
   meso-2,6-Diaminoheptanedioate + ATP + UDP-N-acetylmuramoyl-L-alanyl-D-glutamate → ADP + H+ + phosphate + UDP-N-acetylmuramoyl-L-alanyl-D-gamma-glutamyl-meso-2,6-diaminopimelate  (cytoplasm)
   MetaNetX MNXR5186

63. UDP-N-acetylmuramoyl-L-alanyl-D-glutamyl-meso-2,6-diaminopimeloyl-D-alanyl-D-alanine synthetase (UGMDDS), EC 6.3.2.15
   D-Alanyl-D-alanine + ATP + UDP-N-acetylmuramoyl-L-alanyl-D-gamma-glutamyl-meso-2,6-diaminopimelate → ADP + H+ + phosphate + UDP-N-acetylmuramoyl-L-alanyl-D-glutamyl-meso-2,6-diaminopimeloyl-D-alanyl-D-alanine  (cytoplasm)
   MetaNetX MNXR5251

64. Undecaprenyl diphosphate synthase (UDCPDPS), EC 2.5.1.31
   Farnesyl diphosphate + 8 Isopentenyl diphosphate → 8 Diphosphate + Undecaprenyl diphosphate  (cytoplasm)
   Genes: WANG_RS02470
   MetaNetX MNXR55990

Genes: WANG_RS05325, WANG_RS08590, WANG_RS08595, WANG_RS08585, WANG_RS08600, WANG_RS06225, WANG_RS09965, WANG_RS01650, WANG_RS03065, WANG_RS02295, WANG_RS04590, WANG_RS02895, WANG_RS10735, WANG_RS01310, WANG_RS05085, WANG_RS10900, WANG_RS06245, WANG_RS04580, WANG_RS04585, WANG_RS01405, WANG_RS05120, WANG_RS02470